Organism: Anoxybacteroides tepidamans. Proteins placed by automatic annotation (unreviewed entries).

Sub-pathway: sn-glycerol 3-phosphate from glycerol
Step 1 of 1: glycerol kinase (EC 2.7.1.30). Genes: glpK (HNQ34_000631, A0A7W8IN88)
  glycerol + ATP = sn-glycerol 3-phosphate + ADP + H(+) [RHEA:21644]

Sub-pathway: glycerone phosphate from sn-glycerol 3-phosphate (anaerobic route)
Step 1 of 1: glycerol-3-phosphate dehydrogenase (EC 1.1.5.3). Genes: HNQ34_000417 (A0A7W8MV46)
  a quinone + sn-glycerol 3-phosphate = dihydroxyacetone phosphate + a quinol [RHEA:18977]

Pathway: glycerol degradation via glycerol kinase pathway (polyol metabolism) in Anoxybacteroides tepidamans.
